Pathway: Folate biosynthesis - Setaria italica (foxtail millet)
KEGG pathway sita00790
Organism: Setaria italica (foxtail millet) (Eukaryotes > Plants > Monocots > Grass family)
Genes are placed on KEGG's reference pathway by orthology. The organism may not use every step.
Class: Metabolism > Metabolism of cofactors and vitamins

Tetrahydrofolate biosynthesis, GTP => THF (module M00126, complete in this genome)
1. GTP => Formamidopyrimidine nucleoside triphosphate. GTP + H2O <=> Formamidopyrimidine nucleoside triphosphate (R00428, EC 3.5.4.16). Catalysed by GTP cyclohydrolase IA: 101777539.
2. Formamidopyrimidine nucleoside triphosphate => 2,5-Diaminopyrimidine nucleoside triphosphate. Formamidopyrimidine nucleoside triphosphate + H2O <=> 2,5-Diaminopyrimidine nucleoside triphosphate + Formate (R05046, EC 3.5.4.16). Catalysed by GTP cyclohydrolase IA: 101777539.
3. 2,5-Diaminopyrimidine nucleoside triphosphate <=> 2,5-Diamino-6-(5'-triphosphoryl-3',4'-trihydroxy-2'-oxopentyl)-amino-4-oxopyrimidine (R05048, EC 3.5.4.16). Catalysed by GTP cyclohydrolase IA: 101777539.
4. 2,5-Diamino-6-(5'-triphosphoryl-3',4'-trihydroxy-2'-oxopentyl)-amino-4-oxopyrimidine => 7,8-Dihydroneopterin 3'-triphosphate. 7,8-Dihydroneopterin 3'-triphosphate + H2O <=> 2,5-Diamino-6-(5'-triphosphoryl-3',4'-trihydroxy-2'-oxopentyl)-amino-4-oxopyrimidine (R04639, EC 3.5.4.16). Catalysed by GTP cyclohydrolase IA: 101777539.
5. 7,8-Dihydroneopterin 3'-triphosphate => Dihydroneopterin phosphate. Reaction R04638. No gene is listed for this step.
6. Dihydroneopterin phosphate => 7,8-Dihydroneopterin. Reaction R04621. No gene is listed for this step.
Alternative to steps 5-6: 7,8-Dihydroneopterin 3'-triphosphate => 7,8-Dihydroneopterin. 7,8-Dihydroneopterin 3'-triphosphate + 3 H2O <=> 7,8-Dihydroneopterin + 3 Orthophosphate (R04620, EC 3.1.3.1). Catalysed by alkaline phosphatase D: 101762485.
7. 7,8-Dihydroneopterin => 6-(Hydroxymethyl)-7,8-dihydropterin. 7,8-Dihydroneopterin <=> Glycolaldehyde + 6-(Hydroxymethyl)-7,8-dihydropterin (R03504, EC 4.1.2.25). Catalysed by 7,8-dihydroneopterin aldolase/epimerase/oxygenase: 101767252, 101773590.
8. 6-(Hydroxymethyl)-7,8-dihydropterin => 6-Hydroxymethyl-7,8-dihydropterin diphosphate. ATP + 6-(Hydroxymethyl)-7,8-dihydropterin <=> AMP + 6-Hydroxymethyl-7,8-dihydropterin diphosphate (R03503, EC 2.7.6.3). Catalysed by 2-amino-4-hydroxy-6-hydroxymethyldihydropteridine diphosphokinase / dihydropteroate synthase: 101770243, 101784334.
9. From the product of step 7: 6-(Hydroxymethyl)-7,8-dihydropterin => Dihydropteroate. 6-(Hydroxymethyl)-7,8-dihydropterin + 4-Aminobenzoate <=> Dihydropteroate + H2O (R03066, EC 2.5.1.15). Catalysed by 2-amino-4-hydroxy-6-hydroxymethyldihydropteridine diphosphokinase / dihydropteroate synthase: 101770243, 101784334.
10. From the product of step 8: 6-Hydroxymethyl-7,8-dihydropterin diphosphate => Dihydropteroate. 6-Hydroxymethyl-7,8-dihydropterin diphosphate + 4-Aminobenzoate <=> Diphosphate + Dihydropteroate (R03067, EC 2.5.1.15). Catalysed by 2-amino-4-hydroxy-6-hydroxymethyldihydropteridine diphosphokinase / dihydropteroate synthase: 101770243, 101784334.
11. Dihydropteroate => Dihydrofolate. ATP + Dihydropteroate + L-Glutamate <=> ADP + Orthophosphate + Dihydrofolate (R02237, EC 6.3.2.12, 6.3.2.17). Catalysed by folylpolyglutamate synthase: 101759990, 101783523; dihydrofolate synthase: 101772222.
12. Dihydrofolate <=> Tetrahydrofolate. Tetrahydrofolate + NAD+ <=> Dihydrofolate + NADH + H+ (R00936, EC 1.5.1.3). Catalysed by dihydrofolate reductase / thymidylate synthase: 101772369, 101778216. Alternatively: Tetrahydrofolate + NADP+ <=> Dihydrofolate + NADPH + H+ (R00939, EC 1.5.1.3). Catalysed by dihydrofolate reductase / thymidylate synthase: 101772369, 101778216.

Molybdenum cofactor biosynthesis, GTP => molybdenum cofactor (module M00880, complete in this genome)
1. GTP => (8S)-3',8-Cyclo-7,8-dihydroguanosine 5'-triphosphate. GTP + S-Adenosyl-L-methionine + Reduced acceptor <=> (8S)-3',8-Cyclo-7,8-dihydroguanosine 5'-triphosphate + 5'-Deoxyadenosine + L-Methionine + Acceptor (R09394, EC 4.1.99.22). Catalysed by GTP 3',8-cyclase: 101774775.
2. (8S)-3',8-Cyclo-7,8-dihydroguanosine 5'-triphosphate => Precursor Z. (8S)-3',8-Cyclo-7,8-dihydroguanosine 5'-triphosphate + H2O <=> Precursor Z + Diphosphate (R11372, EC 4.6.1.17). Catalysed by cyclic pyranopterin monophosphate synthase: 101763066.
3. Precursor Z => Molybdopterin. Precursor Z + 2 Thiocarboxy-[sulfur-carrier protein] <=> Molybdopterin + 2 Sulfur-carrier protein (R09395, EC 2.8.1.12). Catalysed by molybdopterin synthase catalytic subunit: 101786078.
4. Molybdopterin => Adenylated molybdopterin. ATP + Molybdopterin <=> Diphosphate + Adenylated molybdopterin (R09726, EC 2.7.7.75). Catalysed by gephyrin: 101771834.
5. Adenylated molybdopterin => Molybdoenzyme molybdenum cofactor. Adenylated molybdopterin + Molybdate <=> Molybdoenzyme molybdenum cofactor + AMP + H2O (R09735, EC 2.10.1.1). Catalysed by gephyrin: 101771834.

Further reactions
GTP => 2,5-Diamino-6-(5-phospho-D-ribosylamino)pyrimidin-4(3H)-one. GTP + 4 H2O <=> Formate + 2,5-Diamino-6-(5-phospho-D-ribosylamino)pyrimidin-4(3H)-one + 2 Orthophosphate (R00425, EC 3.5.4.25). Catalysed by 3,4-dihydroxy 2-butanone 4-phosphate synthase / GTP cyclohydrolase II: 101755875, 101756387, 101783739.
7,8-Dihydroneopterin => 7,8-Dihydroxanthopterin. 7,8-Dihydroneopterin + Oxygen <=> 7,8-Dihydroxanthopterin + Formate + Glycolaldehyde (R11037, EC 1.13.11.81). Catalysed by 7,8-dihydroneopterin aldolase/epimerase/oxygenase: 101767252, 101773590.
7,8-Dihydroneopterin <=> 7,8-Dihydromonapterin (R11073, EC 5.1.99.8). Catalysed by 7,8-dihydroneopterin aldolase/epimerase/oxygenase: 101767252, 101773590.
Dihydrofolate <=> Folate. Dihydrofolate + NAD+ <=> Folate + NADH + H+ (R02235, EC 1.5.1.3). Catalysed by dihydrofolate reductase / thymidylate synthase: 101772369, 101778216.
Folate => Tetrahydrofolate. Tetrahydrofolate + 2 NAD+ <=> Folate + 2 NADH + 2 H+ (R00937, EC 1.5.1.3). Catalysed by dihydrofolate reductase / thymidylate synthase: 101772369, 101778216.
Tetrahydrofolate <=> THF-L-glutamate. ATP + Tetrahydrofolate + L-Glutamate <=> ADP + Orthophosphate + THF-L-glutamate (R00942, EC 6.3.2.17). Catalysed by folylpolyglutamate synthase: 101759990, 101783523.
Folate => Tetrahydrofolate. Tetrahydrofolate + 2 NADP+ <=> Folate + 2 NADPH + 2 H+ (R00940, EC 1.5.1.3). Catalysed by dihydrofolate reductase / thymidylate synthase: 101772369, 101778216.
Dihydrofolate <=> Folate. Dihydrofolate + NADP+ <=> Folate + NADPH + H+ (R02236, EC 1.5.1.3). Catalysed by dihydrofolate reductase / thymidylate synthase: 101772369, 101778216.
6-Pyruvoyltetrahydropterin => 6-Lactoyl-5,6,7,8-tetrahydropterin. 6-Lactoyl-5,6,7,8-tetrahydropterin + NADP+ <=> 6-Pyruvoyltetrahydropterin + NADPH + H+ (R04285, EC 1.1.1.184). Catalysed by carbonyl reductase 1: 101764764, 101766964, 101768330.
4a-Hydroxytetrahydrobiopterin => Dihydrobiopterin. 4a-Hydroxytetrahydrobiopterin <=> Dihydrobiopterin + H2O (R04734, EC 4.2.1.96). Catalysed by 4a-hydroxytetrahydrobiopterin dehydratase: 101772715.
Sepiapterin => 7,8-Dihydrobiopterin. 7,8-Dihydrobiopterin + NADP+ <=> Sepiapterin + NADPH + H+ (R02975, EC 1.1.1.184). Catalysed by carbonyl reductase 1: 101764764, 101766964, 101768330.
Molybdoenzyme molybdenum cofactor => Thio-molybdenum cofactor. Molybdoenzyme molybdenum cofactor + L-Cysteine + Reduced acceptor + H+ <=> Thio-molybdenum cofactor + L-Alanine + H2O + Acceptor (R11583, EC 2.8.1.9). Catalysed by molybdenum cofactor sulfurtransferase: 101770290.
Chorismate => 4-Amino-4-deoxychorismate. Chorismate + L-Glutamine <=> 4-Amino-4-deoxychorismate + L-Glutamate (R01716, EC 2.6.1.85). Catalysed by para-aminobenzoate synthetase: 101755552.
4-Amino-4-deoxychorismate => 4-Aminobenzoate. 4-Amino-4-deoxychorismate <=> 4-Aminobenzoate + Pyruvate (R05553, EC 4.1.3.38). Catalysed by 4-amino-4-deoxychorismate lyase: 101752610, 101781615.
THF-polyglutamate <=> THF-polyglutamate. ATP + THF-polyglutamate(n) + L-Glutamate <=> ADP + Orthophosphate + THF-polyglutamate(n+1) (R04241, EC 6.3.2.17). Catalysed by folylpolyglutamate synthase: 101759990, 101783523.
THF-polyglutamate => Tetrahydrofolate. THF-polyglutamate + (n-1) H2O <=> Tetrahydrofolate + (n-1) L-Glutamate (R04242, EC 3.4.19.9). Catalysed by gamma-glutamyl hydrolase: 101782252.

Compounds on the reference map, across all species
GTP; Tetrahydrofolate; 5-Phospho-alpha-D-ribose 1-diphosphate; 4-Hydroxybenzoate; Chorismate; Glycolaldehyde; Dihydrobiopterin; Tetrahydrobiopterin; Dihydrofolate; Folate; 4-Aminobenzoate; Sepiapterin; Dihydropteroate; 5,6,7,8-Tetrahydromethanopterin; 6-(Hydroxymethyl)-7,8-dihydropterin; 2,5-Diamino-6-(5-phospho-D-ribosylamino)pyrimidin-4(3H)-one; Pyrimidodiazepine; 7,8-Dihydrobiopterin; THF-polyglutamate; 6-Pyruvoyltetrahydropterin; 6-Lactoyl-5,6,7,8-tetrahydropterin; 6-Hydroxymethyl-7,8-dihydropterin diphosphate; 7,8-Dihydroneopterin; 7,8-Dihydroneopterin 3'-triphosphate; Formamidopyrimidine nucleoside triphosphate; 2,5-Diaminopyrimidine nucleoside triphosphate; Molybdopterin; Dihydroneopterin phosphate; Neopterin; 7,8-Dihydromethanopterin; 2,5-Diamino-6-(5'-triphosphoryl-3',4'-trihydroxy-2'-oxopentyl)-amino-4-oxopyrimidine; Biopterin; THF-L-glutamate; 4-Amino-4-deoxychorismate; 4a-Hydroxytetrahydrobiopterin; 7-Cyano-7-carbaguanine; 7-Aminomethyl-7-carbaguanine; Molybdoenzyme molybdenum cofactor; Precursor Z; Tetrahydrosarcinapterin; Adenylated molybdopterin; Guanylyl molybdenum cofactor; 6-Carboxy-5,6,7,8-tetrahydropterin; 7-Carboxy-7-carbaguanine; L-threo-Tetrahydrobiopterin; 4-(beta-D-Ribofuranosyl)aniline 5'-phosphate; N-[(7,8-Dihydropterin-6-yl)methyl]-4-(beta-D-ribofuranosyl)aniline 5'-phosphate; 7,8-Dihydroneopterin 2'-phosphate; 7,8-Dihydroneopterin 2',3'-cyclic phosphate; 5,6,7,8-Tetrahydromonapterin; 7,8-Dihydromonapterin; 7,8-Dihydroxanthopterin; 7,8-Dihydromonapterin 3'-triphosphate; 4-(beta-D-Ribofuranosyl)phenol 5'-phosphate; (8S)-3',8-Cyclo-7,8-dihydroguanosine 5'-triphosphate; Cytidylyl molybdenum cofactor; Thio-molybdenum cofactor; 6-(1'-Hydroxy-2'-oxopropyl)-tetrahydropterin

Modules complete in this genome
Tetrahydrofolate biosynthesis, GTP => THF (M00126)
Molybdenum cofactor biosynthesis, GTP => molybdenum cofactor (M00880)

Related pathways
Purine metabolism; Phenylalanine, tyrosine and tryptophan biosynthesis; One carbon pool by folate
